Ubiquinone biosynthesis in Wolinella succinogenes DSM 1740

Genome GCF_000196135.1 (Campylobacterota); 4 of 9 orthologous groups present.

- UbiA, 4-hydroxybenzoate polyprenyltransferase (COG0382; EC 2.5.1.39): WS_RS01775 (WP_011138306.1, 287 aa)
- UbiD, 3-polyprenyl-4-hydroxybenzoate decarboxylase catalytic subunit (COG0043; EC 4.1.1.98): WS_RS07285 (WP_011139367.1, 612 aa)
- UbiX, 3-polyprenyl-4-hydroxybenzoate decarboxylase partner subunit (COG0163; EC 2.5.1.129): WS_RS02985 (WP_011138542.1, 176 aa)
- AarF, Probable protein kinase of UbiI (COG0661): WS_RS02005 (WP_232013700.1, 500 aa)
Not found in this genome: UbiC (COG3161), UbiH (COG0654), UbiG (COG2227), COQ7 (COG2941), COQ4 (COG5031)
